Blood group systems biosynthesis

Organism: Danio rerio
Source: Reactome R-DRE-9033658; GO: oligosaccharide biosynthetic process (GO:0009312)

Inferred computationally, by protein orthology, from the curated human pathway; names of forms and residue numbers follow that pathway's proteins.

References, PMID: 27599872, 10791886, 10880463, 28031957, 25696886, 20308598, 26875891, 29093749, 24120598, 17755773, 23716146

Parent pathway: Carbohydrate metabolism
Sub-pathways:
- ABO blood group biosynthesis
- Lewis blood group biosynthesis

Participating genes (sub-pathways included) (9): X1WCP8, b3galt1a, b3galt2, fut7, fut9a, gbgt1l1, gbgt1l4, gbgt1l8, st3gal4